Glutamate metabolism in Fictibacillus enclensis NIO 1003
Subsystem of EMBL GEMs Fictibacillus enclensis NIO 1003, a genome-scale metabolic model of Fictibacillus enclensis NIO 1003. It holds 3 reactions and 4 genes.
The model file names no subsystems; reactions are grouped by the subsystem or pathway that their identifiers have in BiGG, VMH, KEGG or MetaCyc, so a group may be only a fragment of its pathway.

1. Glutamine synthetase (GLNS), EC 6.3.1.2
   ATP + L-Glutamate + Ammonium -> ADP + L-Glutamine + H+ + Phosphate  (cytosol)
   Genes: WP_061969628.1

2. Glutamate synthase (NADPH) (GLUSy), EC 1.4.1.13
   2-Oxoglutarate + L-Glutamine + H+ + NADPH -> 2 L-Glutamate + NADP+  (cytosol)
   Genes: WP_061970082.1 and WP_061970084.1

3. Glutamate dehydrogenase  NAD (GLUDxi), EC 1.4.1.4
   L-Glutamate + H2O + NAD+ -> 2-Oxoglutarate + H+ + NADH + Ammonium  (cytosol)
   Genes: WP_061970721.1